# Propanoate metabolism - Akkermansia muciniphila
KEGG pathway amu00640
Organism: Akkermansia muciniphila (Prokaryotes > Bacteria > Verrucomicrobiota > Akkermansia)
Derived from the reference map by orthology, which does not show that the pathway is active here.
Class: Metabolism > Carbohydrate metabolism

[Propanoyl-CoA metabolism, propanoyl-CoA => succinyl-CoA (module M00741, partly present)]
1. Propanoyl-CoA => (S)-Methylmalonyl-CoA. Reaction R01859. No gene is listed for this step.
2. (S)-Methylmalonyl-CoA <=> (R)-Methylmalonyl-CoA. (R)-Methylmalonyl-CoA <=> (S)-Methylmalonyl-CoA (R02765, EC 5.1.99.1). Catalysed by methylmalonyl-CoA/ethylmalonyl-CoA epimerase: Amuc_0200.
3. (R)-Methylmalonyl-CoA <=> Succinyl-CoA (R00833, EC 5.4.99.2). Catalysed by methylmalonyl-CoA mutase: Amuc_1983, Amuc_1984.

[Further reactions]
* Oxaloacetate + Propanoyl-CoA <=> 2-Methylcitrate. 2-Methylcitrate + CoA <=> Propanoyl-CoA + Oxaloacetate + H2O (R00931, EC 2.3.3.5). Catalysed by 2-methylcitrate synthase: Amuc_1572.
* (Z)-But-2-ene-1,2,3-tricarboxylate <=> (2S,3R)-3-Hydroxybutane-1,2,3-tricarboxylate. (2S,3R)-3-Hydroxybutane-1,2,3-tricarboxylate <=> (Z)-But-2-ene-1,2,3-tricarboxylate + H2O (R04425, EC 4.2.1.99). Catalysed by aconitate hydratase A / 2-methylisocitrate dehydratase: Amuc_0904.
* Propanoyl phosphate <=> Propanoyl-CoA. Propanoyl-CoA + Orthophosphate <=> Propanoyl phosphate + CoA (R00921, EC 2.3.1.8). Catalysed by phosphate acetyltransferase: Amuc_1428.
* 2-Oxobutanoate <=> Propanoyl-CoA. 2-Oxobutanoate + CoA <=> Propanoyl-CoA + Formate (R06987, EC 2.3.1.54). Catalysed by formate C-acetyltransferase: Amuc_1543.
* Enzyme N6-(dihydrolipoyl)lysine => Enzyme N6-(lipoyl)lysine. Enzyme N6-(dihydrolipoyl)lysine + NAD+ <=> Enzyme N6-(lipoyl)lysine + NADH + H+ (R07618, EC 1.8.1.4). Catalysed by dihydrolipoyl dehydrogenase: Amuc_1689.
* Succinate <=> Succinyl-CoA. ATP + Succinate + CoA <=> ADP + Orthophosphate + Succinyl-CoA (R00405, EC 6.2.1.5). Catalysed by succinyl-CoA synthetase alpha subunit: Amuc_1712; succinyl-CoA synthetase beta subunit: Amuc_1713.
